Organism: Butyricicoccus porcorum. Proteins placed by automatic annotation (unreviewed entries).

Sub-pathway: N(1)-(5-phospho-D-ribosyl)glycinamide from 5-phospho-alpha-D-ribose 1-diphosphate
Step 1 of 2: amidophosphoribosyltransferase (EC 2.4.2.14). Genes: CBW42_09090 (A0A252F383), purF (CBW42_01545, A0A252F6E0)
  5-phospho-beta-D-ribosylamine + L-glutamate + diphosphate = 5-phospho-alpha-D-ribose 1-diphosphate + L-glutamine + H2O [RHEA:14905]
Step 2 of 2: phosphoribosylamine--glycine ligase (EC 6.3.4.13). Genes: purD (CBW42_01570, A0A252F683)
  5-phospho-beta-D-ribosylamine + glycine + ATP = N(1)-(5-phospho-beta-D-ribosyl)glycinamide + ADP + phosphate + H(+) [RHEA:17453]

Sub-pathway: N(2)-formyl-N(1)-(5-phospho-D-ribosyl)glycinamide from N(1)-(5-phospho-D-ribosyl)glycinamide (10-formyl THF route)
Step 1 of 1: phosphoribosylglycinamide formyltransferase 1 (EC 2.1.2.2). Genes: purN (CBW42_01555, A0A252F6A0)
  N(1)-(5-phospho-beta-D-ribosyl)glycinamide + (6R)-10-formyltetrahydrofolate = N(2)-formyl-N(1)-(5-phospho-beta-D-ribosyl)glycinamide + (6S)-5,6,7,8-tetrahydrofolate + H(+) [RHEA:15053]

Sub-pathway: 5-amino-1-(5-phospho-D-ribosyl)imidazole from N(2)-formyl-N(1)-(5-phospho-D-ribosyl)glycinamide
Step 2 of 2: phosphoribosylformylglycinamidine cyclo-ligase (EC 6.3.3.1). Genes: purM (CBW42_01550, A0A252F686)
  2-formamido-N(1)-(5-O-phospho-beta-D-ribosyl)acetamidine + ATP = 5-amino-1-(5-phospho-beta-D-ribosyl)imidazole + ADP + phosphate + H(+) [RHEA:23032]

Sub-pathway: 5-amino-1-(5-phospho-D-ribosyl)imidazole-4-carboxylate from 5-amino-1-(5-phospho-D-ribosyl)imidazole (N5-CAIR route)
Step 2 of 2: 5-(carboxyamino)imidazole ribonucleotide mutase (EC 5.4.99.18). Genes: purE (CBW42_01535, A0A252F787)
  5-carboxyamino-1-(5-phospho-D-ribosyl)imidazole + H(+) = 5-amino-1-(5-phospho-D-ribosyl)imidazole-4-carboxylate [RHEA:13193]

Sub-pathway: 5-amino-1-(5-phospho-D-ribosyl)imidazole-4-carboxamide from 5-amino-1-(5-phospho-D-ribosyl)imidazole-4-carboxylate
Step 1 of 2: phosphoribosylaminoimidazolesuccinocarboxamide synthase (EC 6.3.2.6). Genes: purC (CBW42_08900, A0A252F3B0), purC (CBW42_01540, A0A252F699)
  5-amino-1-(5-phospho-D-ribosyl)imidazole-4-carboxylate + L-aspartate + ATP = (2S)-2-[5-amino-1-(5-phospho-beta-D-ribosyl)imidazole-4-carboxamido]succinate + ADP + phosphate + 2 H(+) [RHEA:22628]
Step 2 of 2: adenylosuccinate lyase (EC 4.3.2.2). Genes: CBW42_02260 (A0A252F6L8)
  N(6)-(1,2-dicarboxyethyl)-AMP = fumarate + AMP [RHEA:16853]
  (2S)-2-[5-amino-1-(5-phospho-beta-D-ribosyl)imidazole-4-carboxamido]succinate = 5-amino-1-(5-phospho-beta-D-ribosyl)imidazole-4-carboxamide + fumarate [RHEA:23920]

Pathway: IMP biosynthesis via de novo pathway (purine metabolism) in Butyricicoccus porcorum.
